Organism: Brassica rapa
Source: MapMan bin assignment (PLAZA 5.0)

Genes assigned to this bin (2):
- BraA06t23849Z
- BraA08t35352Z

MapMan bin: RNA processing > mRNA silencing > miRNA pathway > DCL1-HYL1 miRNA biogenesis complex > component HYL1
Identifier: 16.9.2.1.2
Parent bin: RNA processing > mRNA silencing > miRNA pathway > DCL1-HYL1 miRNA biogenesis complex
